CTP biosynthesis via salvage pathway in Clostridium isatidis

Class: Pyrimidine metabolism. Proteins placed by automatic annotation (unreviewed entries).

Sub-pathway: CTP from cytidine
Step 1 of 3: uridine/cytidine kinase (EC 2.7.1.48). Genes: udk (BEN51_05790, A0A343JBU3)
  cytidine + ATP = CMP + ADP + H(+) [RHEA:24674]
  uridine + ATP = UMP + ADP + H(+) [RHEA:16825]
